UDP-alpha-D-xylose biosynthesis in Nitrospirillum iridis

Class: Nucleotide-sugar biosynthesis. Proteins placed by automatic annotation (unreviewed entries).

Other members. Genes: FHS74_004284 (A0A7X0EEC0)
